Valine, leucine and isoleucine degradation - Kwoniella dendrophila
KEGG pathway kep00280
Organism: Kwoniella dendrophila (Eukaryotes > Fungi > Basidiomycetes > Tremellomycetes)
Derived from the reference map by orthology, which does not show that the pathway is active here.
Class: Metabolism > Amino acid metabolism

Leucine degradation, leucine => acetoacetate + acetyl-CoA (module M00036, complete in this genome)
(1) L-Leucine <=> 4-Methyl-2-oxopentanoate. L-Leucine + 2-Oxoglutarate <=> 4-Methyl-2-oxopentanoate + L-Glutamate (R01090, EC 2.6.1.42). Catalysed by branched-chain amino acid aminotransferase: L201_003257 (91093927), L201_005194 (91095864).
(2) 4-Methyl-2-oxopentanoate + Enzyme N6-(lipoyl)lysine => [Dihydrolipoyllysine-residue (2-methylpropanoyl)transferase] S-(3-methylbutanoyl)dihydrolipoyllysine. 4-Methyl-2-oxopentanoate + Thiamin diphosphate <=> 3-Methyl-1-hydroxybutyl-ThPP + CO2 (R07601, EC 1.2.4.4). Catalysed by 2-oxoisovalerate dehydrogenase E1 component subunit alpha: L201_007668 (91098336); 2-oxoisovalerate dehydrogenase E1 component subunit beta: L201_004089 (91094759). Then: 3-Methyl-1-hydroxybutyl-ThPP + Enzyme N6-(lipoyl)lysine <=> [Dihydrolipoyllysine-residue (2-methylpropanoyl)transferase] S-(3-methylbutanoyl)dihydrolipoyllysine + Thiamin diphosphate (R07602, EC 1.2.4.4). Catalysed by 2-oxoisovalerate dehydrogenase E1 component subunit alpha: L201_007668; 2-oxoisovalerate dehydrogenase E1 component subunit beta: L201_004089.
(3) [Dihydrolipoyllysine-residue (2-methylpropanoyl)transferase] S-(3-methylbutanoyl)dihydrolipoyllysine => 3-Methylbutanoyl-CoA + Enzyme N6-(dihydrolipoyl)lysine. 3-Methylbutanoyl-CoA + Enzyme N6-(dihydrolipoyl)lysine <=> CoA + [Dihydrolipoyllysine-residue (2-methylpropanoyl)transferase] S-(3-methylbutanoyl)dihydrolipoyllysine (R04097, EC 2.3.1.168). Catalysed by 2-oxoisovalerate dehydrogenase E2 component (dihydrolipoyl transacylase): L201_005110 (91095780).
(4) Enzyme N6-(dihydrolipoyl)lysine => Enzyme N6-(lipoyl)lysine. Enzyme N6-(dihydrolipoyl)lysine + NAD+ <=> Enzyme N6-(lipoyl)lysine + NADH + H+ (R07618, EC 1.8.1.4). Catalysed by dihydrolipoyl dehydrogenase: L201_002128 (91092800).
(5) From the product of step 3: 3-Methylbutanoyl-CoA => 3-Methylcrotonyl-CoA. 3-Methylbutanoyl-CoA + FAD <=> 3-Methylcrotonyl-CoA + FADH2 (R04095, EC 1.3.8.7). Catalysed by acyl-CoA dehydrogenase: L201_000654 (91091326), L201_001724 (91092396).
(6) 3-Methylcrotonyl-CoA => 3-Methylglutaconyl-CoA. ATP + 3-Methylcrotonyl-CoA + HCO3- <=> ADP + Orthophosphate + 3-Methylglutaconyl-CoA (R04138, EC 6.4.1.4). Catalysed by 3-methylcrotonyl-CoA carboxylase alpha subunit: L201_007265 (91097934); 3-methylcrotonyl-CoA carboxylase beta subunit: L201_002565 (91093237).
(7) 3-Methylglutaconyl-CoA <=> (S)-3-Hydroxy-3-methylglutaryl-CoA. (S)-3-Hydroxy-3-methylglutaryl-CoA <=> 3-Methylglutaconyl-CoA + H2O (R02085, EC 4.2.1.18). Catalysed by methylglutaconyl-CoA hydratase: L201_004167 (91094837).
(8) (S)-3-Hydroxy-3-methylglutaryl-CoA => Acetoacetate. (S)-3-Hydroxy-3-methylglutaryl-CoA <=> Acetyl-CoA + Acetoacetate (R01360, EC 4.1.3.4). Catalysed by hydroxymethylglutaryl-CoA lyase: L201_003105 (91093776).

Further reactions
- 3-Methyl-2-oxobutanoic acid + Thiamin diphosphate => 2-Methyl-1-hydroxypropyl-ThPP. 3-Methyl-2-oxobutanoic acid + Thiamin diphosphate <=> 2-Methyl-1-hydroxypropyl-ThPP + CO2 (R07599, EC 1.2.4.4). Catalysed by 2-oxoisovalerate dehydrogenase E1 component subunit alpha: L201_007668; 2-oxoisovalerate dehydrogenase E1 component subunit beta: L201_004089.
- 2-Methyl-1-hydroxypropyl-ThPP + Enzyme N6-(lipoyl)lysine <=> [Dihydrolipoyllysine-residue (2-methylpropanoyl)transferase] S-(2-methylpropanoyl)dihydrolipoyllysine + Thiamin diphosphate (R07600, EC 1.2.4.4). Catalysed by 2-oxoisovalerate dehydrogenase E1 component subunit alpha: L201_007668; 2-oxoisovalerate dehydrogenase E1 component subunit beta: L201_004089.
- (S)-3-Methyl-2-oxopentanoic acid + Thiamin diphosphate => 2-Methyl-1-hydroxybutyl-ThPP. (S)-3-Methyl-2-oxopentanoic acid + Thiamin diphosphate <=> 2-Methyl-1-hydroxybutyl-ThPP + CO2 (R07603, EC 1.2.4.4). Catalysed by 2-oxoisovalerate dehydrogenase E1 component subunit alpha: L201_007668; 2-oxoisovalerate dehydrogenase E1 component subunit beta: L201_004089.
- Enzyme N6-(lipoyl)lysine + 2-Methyl-1-hydroxybutyl-ThPP => [Dihydrolipoyllysine-residue (2-methylpropanoyl)transferase] S-(2-methylbutanoyl)dihydrolipoyllysine + Thiamin diphosphate. 2-Methyl-1-hydroxybutyl-ThPP + Enzyme N6-(lipoyl)lysine <=> [Dihydrolipoyllysine-residue (2-methylpropanoyl)transferase] S-(2-methylbutanoyl)dihydrolipoyllysine + Thiamin diphosphate (R07604, EC 1.2.4.4). Catalysed by 2-oxoisovalerate dehydrogenase E1 component subunit alpha: L201_007668; 2-oxoisovalerate dehydrogenase E1 component subunit beta: L201_004089.
- [Dihydrolipoyllysine-residue (2-methylpropanoyl)transferase] S-(2-methylbutanoyl)dihydrolipoyllysine => (S)-2-Methylbutanoyl-CoA + Enzyme N6-(dihydrolipoyl)lysine. (S)-2-Methylbutanoyl-CoA + Enzyme N6-(dihydrolipoyl)lysine <=> CoA + [Dihydrolipoyllysine-residue (2-methylpropanoyl)transferase] S-(2-methylbutanoyl)dihydrolipoyllysine (R03174, EC 2.3.1.168). Catalysed by 2-oxoisovalerate dehydrogenase E2 component (dihydrolipoyl transacylase): L201_005110.
- (S)-2-Methylbutanoyl-CoA => 2-Methylbut-2-enoyl-CoA. (S)-2-Methylbutanoyl-CoA + Acceptor <=> 2-Methylbut-2-enoyl-CoA + Reduced acceptor (R03172, EC 1.3.8.5, 1.3.8.7). Catalysed by acyl-CoA dehydrogenase: L201_000654, L201_001724; short-chain 2-methylacyl-CoA dehydrogenase: L201_003575 (91094245).
- 2-Methylbut-2-enoyl-CoA => (2S,3S)-3-Hydroxy-2-methylbutanoyl-CoA. (2S,3S)-3-Hydroxy-2-methylbutanoyl-CoA <=> 2-Methylbut-2-enoyl-CoA + H2O (R04204, EC 4.2.1.17). Catalysed by enoyl-CoA hydratase: L201_003904 (91094574).
- (2S,3S)-3-Hydroxy-2-methylbutanoyl-CoA <=> 2-Methylacetoacetyl-CoA. (2S,3S)-3-Hydroxy-2-methylbutanoyl-CoA + NAD+ <=> 2-Methylacetoacetyl-CoA + NADH + H+ (R04203, EC 1.1.1.35). Catalysed by 3-hydroxyacyl-CoA dehydrogenase: L201_002328 (91093000), L201_006687 (91097356).
- 2-Methylacetoacetyl-CoA => Propanoyl-CoA + Acetyl-CoA. Propanoyl-CoA + Acetyl-CoA <=> CoA + 2-Methylacetoacetyl-CoA (R00927, EC 2.3.1.16). Catalysed by acetyl-CoA acyltransferase 2: L201_005152 (91095822); acetyl-CoA acyltransferase 1: L201_005105 (91095775).
- Acetyl-CoA <=> Acetoacetyl-CoA. 2 Acetyl-CoA <=> CoA + Acetoacetyl-CoA (R00238, EC 2.3.1.16, 2.3.1.9). Catalysed by acetyl-CoA C-acetyltransferase: L201_002872 (91093543); acetyl-CoA acyltransferase 2: L201_005152; acetyl-CoA acyltransferase 1: L201_005105.
- Acetyl-CoA + Acetoacetyl-CoA => (S)-3-Hydroxy-3-methylglutaryl-CoA. (S)-3-Hydroxy-3-methylglutaryl-CoA + CoA <=> Acetyl-CoA + H2O + Acetoacetyl-CoA (R01978, EC 2.3.3.10). Catalysed by hydroxymethylglutaryl-CoA synthase: L201_004577 (91095247).
- [Dihydrolipoyllysine-residue (2-methylpropanoyl)transferase] S-(2-methylpropanoyl)dihydrolipoyllysine => 2-Methylpropanoyl-CoA + Enzyme N6-(dihydrolipoyl)lysine. 2-Methylpropanoyl-CoA + Enzyme N6-(dihydrolipoyl)lysine <=> CoA + [Dihydrolipoyllysine-residue (2-methylpropanoyl)transferase] S-(2-methylpropanoyl)dihydrolipoyllysine (R02662, EC 2.3.1.168). Catalysed by 2-oxoisovalerate dehydrogenase E2 component (dihydrolipoyl transacylase): L201_005110.
- 2-Methylpropanoyl-CoA => 2-Methylprop-2-enoyl-CoA. 2-Methylpropanoyl-CoA + Acceptor <=> 2-Methylprop-2-enoyl-CoA + Reduced acceptor (R02661, EC 1.3.8.5, 1.3.8.7). Catalysed by acyl-CoA dehydrogenase: L201_000654, L201_001724; short-chain 2-methylacyl-CoA dehydrogenase: L201_003575.
- 2-Methylprop-2-enoyl-CoA => (S)-3-Hydroxyisobutyryl-CoA. 2-Methylprop-2-enoyl-CoA + H2O <=> (S)-3-Hydroxyisobutyryl-CoA (R04224, EC 4.2.1.17). Catalysed by enoyl-CoA hydratase: L201_003904.
- (S)-3-Hydroxyisobutyryl-CoA => (S)-3-Hydroxyisobutyrate. (S)-3-Hydroxyisobutyryl-CoA + H2O <=> CoA + (S)-3-Hydroxyisobutyrate (R05064, EC 3.1.2.4). Catalysed by 3-hydroxyisobutyryl-CoA hydrolase: L201_004205 (91094875).
- (S)-Methylmalonate semialdehyde => Methylmalonate. (S)-Methylmalonate semialdehyde + NAD+ + H2O <=> Methylmalonate + NADH + H+ (R03869, EC 1.2.1.3). Catalysed by aldehyde dehydrogenase (NAD+): L201_003827 (91094497), L201_006349 (91097018), L201_007487 (91098155); aldehyde dehydrogenase family 7 member A1: L201_007076 (91097745).
- Methylmalonate => (R)-Methylmalonyl-CoA. Methylmalonate + CoA + ATP <=> (R)-Methylmalonyl-CoA + AMP + Diphosphate (R03383, EC 6.2.1.-). Catalysed by malonyl-CoA/methylmalonyl-CoA synthetase: L201_001111 (91091783).
- 3-Methylcrotonyl-CoA <=> 3-Hydroxyisovaleryl-CoA. 3-Hydroxyisovaleryl-CoA <=> 3-Methylcrotonyl-CoA + H2O (R04137, EC 4.2.1.17). Catalysed by enoyl-CoA hydratase: L201_003904.
- Acetoacetate <=> Acetoacetyl-CoA. Succinyl-CoA + Acetoacetate <=> Succinate + Acetoacetyl-CoA (R00410, EC 2.8.3.5). Catalysed by 3-oxoacid CoA-transferase: L201_006730 (91097399).
- Acetoacetate => Acetoacetyl-CoA. ATP + Acetoacetate + CoA <=> AMP + Diphosphate + Acetoacetyl-CoA (R01357, EC 6.2.1.16). Catalysed by acetoacetyl-CoA synthetase: L201_005805 (91096475).
- L-Valine <=> 3-Methyl-2-oxobutanoic acid. L-Valine + 2-Oxoglutarate <=> 3-Methyl-2-oxobutanoic acid + L-Glutamate (R01214, EC 2.6.1.42). Catalysed by branched-chain amino acid aminotransferase: L201_003257, L201_005194.
- 2-Methyl-3-oxopropanoate => Propanoyl-CoA. 2-Methyl-3-oxopropanoate + CoA + NAD+ <=> Propanoyl-CoA + CO2 + NADH + H+ (R00922, EC 1.2.1.27). Catalysed by malonate-semialdehyde dehydrogenase (acetylating) / methylmalonate-semialdehyde dehydrogenase: L201_006761 (91097430).
- L-Isoleucine <=> (S)-3-Methyl-2-oxopentanoic acid. L-Isoleucine + 2-Oxoglutarate <=> (S)-3-Methyl-2-oxopentanoic acid + L-Glutamate (R02199, EC 2.6.1.42). Catalysed by branched-chain amino acid aminotransferase: L201_003257, L201_005194.
- L-3-Aminoisobutanoate <=> (S)-Methylmalonate semialdehyde. L-3-Aminoisobutanoate + 2-Oxoglutarate <=> (S)-Methylmalonate semialdehyde + L-Glutamate (R04188, EC 2.6.1.22). Catalysed by 4-aminobutyrate aminotransferase / (S)-3-amino-2-methylpropionate transaminase: L201_007932 (91098600).

Modules complete in this genome
- Leucine degradation, leucine => acetoacetate + acetyl-CoA (M00036)
